# Oxidative phosphorylation - Frankia casuarinae
KEGG pathway fra00190
Organism: Frankia casuarinae (Prokaryotes > Bacteria > Actinomycetota > Frankia)
Genes are placed on KEGG's reference pathway by orthology. The organism may not use every step.
Class: Metabolism > Energy metabolism

## Reactions
  Succinate + Quinone => Fumarate + Hydroquinone. Quinone + Succinate <=> Hydroquinone + Fumarate (R02164, EC 1.3.5.1). Catalysed by succinate dehydrogenase flavoprotein subunit: Francci3_3466, Francci3_0679; succinate dehydrogenase iron-sulfur subunit: Francci3_3467, Francci3_0678; succinate dehydrogenase cytochrome b subunit: Francci3_3465, Francci3_0681; succinate dehydrogenase membrane anchor subunit: Francci3_0680.
  Ubiquinone + NADH + H+ => Ubiquinol + NAD+. Ubiquinone + NADH + H+ + 4 H+ <=> Ubiquinol + NAD+ + 4 H+ (R11945, EC 7.1.1.2). Catalysed by NADH-quinone oxidoreductase subunit A: Francci3_0538; NADH-quinone oxidoreductase subunit B: Francci3_0539; NADH-quinone oxidoreductase subunit C: Francci3_0540; NADH-quinone oxidoreductase subunit D: Francci3_0541; NADH-quinone oxidoreductase subunit E: Francci3_0542; NADH-quinone oxidoreductase subunit F: Francci3_0543; NADH-quinone oxidoreductase subunit G: Francci3_0544; NADH-quinone oxidoreductase subunit H: Francci3_0545; NADH-quinone oxidoreductase subunit I: Francci3_0546; NADH-quinone oxidoreductase subunit J: Francci3_0547; NADH-quinone oxidoreductase subunit K: Francci3_0548; NADH-quinone oxidoreductase subunit L: Francci3_0549; NADH-quinone oxidoreductase subunit M: Francci3_0550; NADH-quinone oxidoreductase subunit N: Francci3_0551.

## Other genes on the map
  Francci3_3918: NADH dehydrogenase [K03885; EC 1.6.5.9]
  Francci3_0975: NADH dehydrogenase [K03885; EC 1.6.5.9]
  Francci3_3106: menaquinol-cytochrome c reductase iron-sulfur subunit precursor [K03890; EC 7.1.1.8]
  Francci3_2490: menaquinol-cytochrome c reductase iron-sulfur subunit precursor [K03890; EC 7.1.1.8]
  Francci3_3105: menaquinol-cytochrome c reductase cytochrome b subunit precursor [K03891; EC 7.1.1.8]
  Francci3_3107: menaquinol-cytochrome c reductase cytochrome c1 subunit precursor [K03889; EC 7.1.1.8]
  Francci3_1649: protoheme IX farnesyltransferase [K02257; EC 2.5.1.141]
  Francci3_3108: Heme/copper-type cytochrome/quinol oxidase subunit 3-like [K02276; EC 7.1.1.9]
  Francci3_3116: Cytochrome-c oxidase [K02274; EC 7.1.1.9]
  Francci3_3821: Cytochrome-c oxidase [K02274; EC 7.1.1.9]
  Francci3_2493: Cytochrome-c oxidase [K02274; EC 7.1.1.9]
  Francci3_2009: Cytochrome-c oxidase [K02274; EC 7.1.1.9]
  Francci3_3117: cytochrome c oxidase, subunit II [K02275; EC 7.1.1.9]
  Francci3_1653: cytochrome oxidase assembly [K02259; EC 1.17.99.9]
  Francci3_0256: cytochrome bd quinol oxidase subunit 1 apoprotein [K00425; EC 7.1.1.7]
  Francci3_0257: cytochrome bd quinol oxidase subunit 2 apoprotein [K00426; EC 7.1.1.7]
  Francci3_3709: ATP synthase F1 subcomplex alpha subunit [K02111; EC 7.1.2.2, 7.2.2.1]
  Francci3_3707: ATP synthase F1 subcomplex beta subunit [K02112; EC 7.1.2.2, 7.2.2.1]
  Francci3_3708: ATP synthase F1 subcomplex gamma subunit [K02115]
  Francci3_3710: ATP synthase F1 subcomplex delta subunit [K02113]
  Francci3_3706: H+-transporting two-sector ATPase, delta/epsilon subunit [K02114]
  Francci3_3713: ATP synthase F0 subcomplex A subunit [K02108]
  Francci3_3711: ATP synthase F0 subcomplex B subunit [K02109]
  Francci3_3712: ATP synthase F0 subcomplex C subunit [K02110]
  Francci3_4310: Inorganic diphosphatase [K01507; EC 3.6.1.1]
  Francci3_3618: Polyphosphate kinase [K00937; EC 2.7.4.1]

## Modules complete in this genome
  NADH:quinone oxidoreductase, prokaryotes (M00144)
  Succinate dehydrogenase, prokaryotes (M00149)
  Cytochrome bc1 complex respiratory unit (M00151)
  Cytochrome c oxidase, prokaryotes (M00155)
  F-type ATPase, prokaryotes and chloroplasts (M00157)
